A KEGG organism pathway
Organism: Nocardioides faecalis (Prokaryotes > Bacteria > Actinomycetota > Nocardioides)
The steps and any description are KEGG's general ones. This genome's genes are matched to them by orthology.

## Genes
* KG111_12410: Ku protein [K10979]
* KG111_06075: ATP-dependent DNA ligase [K01971; EC 6.5.1.1]
* ligD (KG111_12400): non-homologous end-joining DNA ligase [K01971; EC 6.5.1.1]
* ligD (KG111_12405): non-homologous end-joining DNA ligase [K01971; EC 6.5.1.1]

Name of this pathway: Non-homologous end-joining - Nocardioides faecalis
KEGG pathway nfc03450
Class: Genetic Information Processing > Replication and repair

Nonhomologous end joining (NHEJ) eliminates DNA double-strand breaks (DSBs) by direct ligation. NHEJ involves binding of the KU heterodimer to double-stranded DNA ends, recruitment of DNA-PKcs (MRX complex in yeast), processing of ends, and recruitment of the DNA ligase IV (LIG4)-XRCC4 complex, which brings about ligation. A recent study shows that bacteria accomplish NHEJ using just two proteins (Ku and DNA ligase), whereas eukaryotes require many factors. NHEJ repairs DSBs at all stages of the cell cycle, bringing about the ligation of two DNA DSBs without the need for sequence homology, and so is error-prone.
